A KEGG organism pathway
Organism: Azospirillum doebereinerae (Prokaryotes > Bacteria > Alphaproteobacteria > Azospirillum)
Genes are placed on KEGG's reference pathway by orthology. The organism may not use every step.

Reactions:
- L-Tyrosine => L-Tyrosyl-tRNA(Tyr). ATP + L-Tyrosine + tRNA(Tyr) <=> AMP + Diphosphate + L-Tyrosyl-tRNA(Tyr) (R02918, EC 6.1.1.1). Catalysed by tyrosyl-tRNA synthetase: tyrS (ACIU1J_01285), tyrS (ACIU1J_24525).
- L-Alanine => L-Alanyl-tRNA. ATP + L-Alanine + tRNA(Ala) <=> AMP + Diphosphate + L-Alanyl-tRNA (R03038, EC 6.1.1.7). Catalysed by alanyl-tRNA synthetase: alaS (ACIU1J_04735).
- L-Arginine => L-Arginyl-tRNA(Arg). ATP + L-Arginine + tRNA(Arg) <=> AMP + Diphosphate + L-Arginyl-tRNA(Arg) (R03646, EC 6.1.1.19). Catalysed by arginyl-tRNA synthetase: argS (ACIU1J_04785).
- L-Asparaginyl-tRNA(Asn) => L-Aspartyl-tRNA(Asn). L-Asparaginyl-tRNA(Asn) + L-Glutamate + Orthophosphate + ADP <=> L-Aspartyl-tRNA(Asn) + L-Glutamine + ATP + H2O (R04212, EC 6.3.5.6). Catalysed by aspartyl-tRNA(Asn)/glutamyl-tRNA(Gln) amidotransferase subunit A: gatA (ACIU1J_05240), ACIU1J_16470; aspartyl-tRNA(Asn)/glutamyl-tRNA(Gln) amidotransferase subunit B: gatB (ACIU1J_18995); aspartyl-tRNA(Asn)/glutamyl-tRNA(Gln) amidotransferase subunit C: gatC (ACIU1J_05245).
- L-Cysteine => L-Cysteinyl-tRNA(Cys). ATP + L-Cysteine + tRNA(Cys) <=> AMP + Diphosphate + L-Cysteinyl-tRNA(Cys) (R03650, EC 6.1.1.16). Catalysed by cysteinyl-tRNA synthetase, unknown class: ACIU1J_18160.
- Glutaminyl-tRNA => L-Glutamyl-tRNA(Gln). Glutaminyl-tRNA + L-Glutamate + Orthophosphate + ADP <=> L-Glutamyl-tRNA(Gln) + L-Glutamine + ATP + H2O (R03905, EC 6.3.5.7). Catalysed by aspartyl-tRNA(Asn)/glutamyl-tRNA(Gln) amidotransferase subunit A: gatA, ACIU1J_16470; aspartyl-tRNA(Asn)/glutamyl-tRNA(Gln) amidotransferase subunit B: gatB; aspartyl-tRNA(Asn)/glutamyl-tRNA(Gln) amidotransferase subunit C: gatC.
- Glycine => Glycyl-tRNA(Gly). ATP + Glycine + tRNA(Gly) <=> AMP + Diphosphate + Glycyl-tRNA(Gly) (R03654, EC 6.1.1.14). Catalysed by glycyl-tRNA synthetase alpha chain: ACIU1J_06775; glycyl-tRNA synthetase beta chain: glyS (ACIU1J_06780).
- L-Histidine => L-Histidyl-tRNA(His). ATP + L-Histidine + tRNA(His) <=> AMP + Diphosphate + L-Histidyl-tRNA(His) (R03655, EC 6.1.1.21). Catalysed by histidyl-tRNA synthetase: hisS (ACIU1J_07385).
- L-Leucine => L-Leucyl-tRNA. ATP + L-Leucine + tRNA(Leu) <=> AMP + Diphosphate + L-Leucyl-tRNA (R03657, EC 6.1.1.4). Catalysed by leucyl-tRNA synthetase: leuS (ACIU1J_11815).
- L-Lysine => L-Lysyl-tRNA. ATP + L-Lysine + tRNA(Lys) <=> AMP + Diphosphate + L-Lysyl-tRNA (R03658, EC 6.1.1.6). Catalysed by lysyl-tRNA synthetase, class I: ACIU1J_00270.
- L-Methionine => L-Methionyl-tRNA. ATP + L-Methionine + tRNA(Met) <=> AMP + Diphosphate + L-Methionyl-tRNA (R03659, EC 6.1.1.10). Catalysed by methionyl-tRNA synthetase: metG (ACIU1J_04570).
- L-Methionyl-tRNA + 10-Formyltetrahydrofolate <=> Tetrahydrofolate + N-Formylmethionyl-tRNA (R03940, EC 2.1.2.9). Catalysed by methionyl-tRNA formyltransferase: fmt (ACIU1J_09660).
- L-Phenylalanine => L-Phenylalanyl-tRNA(Phe). ATP + L-Phenylalanine + tRNA(Phe) <=> AMP + Diphosphate + L-Phenylalanyl-tRNA(Phe) (R03660, EC 6.1.1.20). Catalysed by phenylalanyl-tRNA synthetase alpha chain: pheS (ACIU1J_12265); phenylalanyl-tRNA synthetase beta chain: pheT (ACIU1J_12270).
- L-Proline => L-Prolyl-tRNA(Pro). ATP + L-Proline + tRNA(Pro) <=> AMP + Diphosphate + L-Prolyl-tRNA(Pro) (R03661, EC 6.1.1.15). Catalysed by prolyl-tRNA synthetase: proS (ACIU1J_19275).
- L-Serine => L-Seryl-tRNA(Ser). ATP + L-Serine + tRNA(Ser) <=> AMP + Diphosphate + L-Seryl-tRNA(Ser) (R03662, EC 6.1.1.11). Catalysed by seryl-tRNA synthetase: serS (ACIU1J_04450).
- L-Threonine => L-Threonyl-tRNA(Thr). ATP + L-Threonine + tRNA(Thr) <=> AMP + Diphosphate + L-Threonyl-tRNA(Thr) (R03663, EC 6.1.1.3). Catalysed by threonyl-tRNA synthetase: thrS (ACIU1J_00150).
- L-Valine => L-Valyl-tRNA(Val). ATP + L-Valine + tRNA(Val) <=> AMP + Diphosphate + L-Valyl-tRNA(Val) (R03665, EC 6.1.1.9). Catalysed by valyl-tRNA synthetase: ACIU1J_02395.
- L-Aspartate => L-Aspartyl-tRNA(Asp). tRNA(Asp) + L-Aspartate + ATP <=> L-Aspartyl-tRNA(Asp) + Diphosphate + AMP (R05577, EC 6.1.1.12). Catalysed by aspartyl-tRNA synthetase: aspS (ACIU1J_05095).
- L-Glutamate => L-Glutamyl-tRNA(Glu). tRNA(Glu) + L-Glutamate + ATP <=> L-Glutamyl-tRNA(Glu) + Diphosphate + AMP (R05578, EC 6.1.1.17). Catalysed by glutamyl-tRNA synthetase: gltX (ACIU1J_04985).
- L-Serine => L-Seryl-tRNA(Sec). ATP + L-Serine + tRNA(Sec) <=> AMP + Diphosphate + L-Seryl-tRNA(Sec) (R08218, EC 6.1.1.11). Catalysed by seryl-tRNA synthetase: serS.

Other genes on the map:
- ACIU1J_03405: tRNA-Ala [K14218]
- ACIU1J_07915: tRNA-Ala [K14218]
- ACIU1J_10180: tRNA-Ala [K14218]
- ACIU1J_10815: tRNA-Ala [K14218]
- ACIU1J_12220: tRNA-Ala [K14218]
- ACIU1J_13875: tRNA-Ala [K14218]
- ACIU1J_13885: tRNA-Ala [K14218]
- ACIU1J_15495: tRNA-Ala [K14218]
- ACIU1J_17535: tRNA-Ala [K14218]
- ACIU1J_22830: tRNA-Ala [K14218]
- ACIU1J_25465: tRNA-Ala [K14218]
- ACIU1J_10665: tRNA-Arg [K14219]
- ACIU1J_10670: tRNA-Arg [K14219]
- ACIU1J_11320: tRNA-Arg [K14219]
- ACIU1J_14565: tRNA-Arg [K14219]
- ACIU1J_28810: tRNA-Arg [K14219]
- ACIU1J_02355: tRNA-Asn [K14220]
- ACIU1J_25790: tRNA-Asn [K14220]
- ACIU1J_19160: tRNA-Asp [K14221]
- ACIU1J_25795: tRNA-Asp [K14221]
- ACIU1J_02370: tRNA-Cys [K14222]
- ACIU1J_27430: tRNA-Gln [K14223]
- ACIU1J_28135: tRNA-Gln [K14223]
- ACIU1J_19105: tRNA-Glu [K14224]
- ACIU1J_30200: tRNA-Glu [K14224]
- ACIU1J_08740: tRNA-Gly [K14225]
- ACIU1J_09335: tRNA-Gly [K14225]
- ACIU1J_10050: tRNA-Gly [K14225]
- ACIU1J_10490: tRNA-Gly [K14225]
- ACIU1J_10495: tRNA-Gly [K14225]
- ACIU1J_07530: tRNA-His [K14226]
- ACIU1J_03400: tRNA-Ile [K14227]
- ACIU1J_10185: tRNA-Ile [K14227]
- ACIU1J_12215: tRNA-Ile [K14227]
- ACIU1J_15490: tRNA-Ile [K14227]
- ACIU1J_17540: tRNA-Ile [K14227]
- ACIU1J_22835: tRNA-Ile [K14227]
- ACIU1J_25470: tRNA-Ile [K14227]
- ACIU1J_01075: tRNA-Leu [K14228]
- ACIU1J_01195: tRNA-Leu [K14228]
- ACIU1J_07515: tRNA-Leu [K14228]
- ACIU1J_10275: tRNA-Leu [K14228]
- ACIU1J_12435: tRNA-Leu [K14228]
- ACIU1J_13870: tRNA-Leu [K14228]
- ACIU1J_13880: tRNA-Leu [K14228]
- ACIU1J_05490: tRNA-Lys [K14229]
- ACIU1J_07110: tRNA-Lys [K14229]
- ACIU1J_07115: tRNA-Lys [K14229]
- ACIU1J_01760: tRNA-Ile [K14230]
- ACIU1J_03420: tRNA-Met [K14230]
- ACIU1J_10165: tRNA-Met [K14230]
- ACIU1J_12235: tRNA-Met [K14230]
- ACIU1J_13445: tRNA-Met [K14230]
- ACIU1J_15510: tRNA-Met [K14230]
- ACIU1J_17520: tRNA-Met [K14230]
- ACIU1J_22815: tRNA-Met [K14230]
- ACIU1J_25450: tRNA-Met [K14230]
- ACIU1J_11085: tRNA-Phe [K14231]
- ACIU1J_24715: tRNA-Phe [K14231]
- ACIU1J_09030: tRNA-Pro [K14232]
- ACIU1J_14555: tRNA-Pro [K14232]
- ACIU1J_19015: tRNA-Pro [K14232]
- ACIU1J_00340: tRNA-Ser [K14233]
- ACIU1J_04810: tRNA-Ser [K14233]
- ACIU1J_10440: tRNA-Ser [K14233]
- ACIU1J_13430: tRNA-Ser [K14233]
- ACIU1J_19010: tRNA-Ser [K14233]
- ACIU1J_07305: tRNA-Thr [K14234]
- ACIU1J_07310: tRNA-Thr [K14234]
- ACIU1J_09350: tRNA-Thr [K14234]
- ACIU1J_12725: tRNA-Thr [K14234]
- ACIU1J_09325: tRNA-Trp [K14235]
- ACIU1J_09340: tRNA-Tyr [K14236]
- ACIU1J_21695: tRNA-Tyr [K14236]
- ACIU1J_00755: tRNA-Val [K14237]
- ACIU1J_07480: tRNA-Val [K14237]
- ACIU1J_10325: tRNA-Val [K14237]

Name of this pathway: Aminoacyl-tRNA biosynthesis - Azospirillum doebereinerae
KEGG pathway adj00970
Class: Genetic Information Processing > Translation
